Solute transport > carrier-mediated transport > DMT superfamily > NST-TPT group > nucleotide sugar transporter (UTR1/5)
Citrus clementina, MapMan bin assignment (PLAZA 5.0)

Identifier: 24.2.1.1.5
Parent bin: Solute transport > carrier-mediated transport > DMT superfamily > NST-TPT group

Genes assigned to this bin (4):
- LOC18035071 (UDP-galactose/UDP-glucose transporter 5)
- LOC18043902 (UDP-galactose/UDP-glucose transporter 3)
- LOC18046602 (UDP-galactose/UDP-glucose transporter 2)
- LOC18048922 (UDP-galactose/UDP-glucose transporter 2)
